Phenylacetate degradation in Saccharopolyspora terrae

Class: Aromatic compound metabolism. Proteins placed by automatic annotation (unreviewed entries).

Member: phenylacetate--CoA ligase (EC 6.2.1.30). Genes: paaF (E1181_03350, A0A4R4W2S8)
  2-phenylacetate + ATP + CoA = phenylacetyl-CoA + AMP + diphosphate [RHEA:20956]
